Flavin Biosynthesis (SMP0463394)

Organism: Bacteroides sp. 1_1_30
Category: Metabolite Pathway / Metabolic
Propagated by homology from SMP0001985

Reactions among these elements:
1. 6,7-Dimethyl-8-(1-D-ribityl)lumazine + Hydrogen Ion => Riboflavin + 5-Amino-6-ribitylamino uracil; catalyst: riboflavin synthase
2. 5-Amino-6-ribitylamino uracil + 3,4-Dihydroxy-2-butanone-4-P => 6,7-Dimethyl-8-(1-D-ribityl)lumazine + 2 Water + Phosphate; catalyst: riboflavin synthase

Proteins:
Transporter; GTP cyclohydrolase 1; Riboflavin biosynthesis protein ribD; riboflavin synthase; Reductase

Genes in the diagram:
HMPREF0127_04543, folE, HMPREF0127_04479, HMPREF0127_00877, HMPREF0127_02955, HMPREF0127_04314

Compounds and other labels in the diagram:
1-Deoxy-L-glycero-tetrulose 4-phosphate; 2,5-Diamino-6-(5'-phosphoribosylamino)-4-pyrimidineone; 2,5-Diamino-6-hydroxy-4-(5-phosphoribosylamino)pyrimidine; 3,4-Dihydroxy-2-butanone-4-P; 4Fe-4S; 5-Amino-6-(5'-phosphoribitylamino)uracil; 5-Amino-6-(5'-phosphoribosylamino)uracil; 5-Amino-6-ribitylamino uracil; 6,7-Dimethyl-8-(1-D-ribityl)lumazine; Adenosine diphosphate; Adenosine triphosphate; Ammonium; D-Ribulose 5-phosphate; FAD; Flavin Mononucleotide; Formic acid; Guanosine triphosphate; Hydrogen Ion; Magnesium; NADP; NADPH; Phosphate; Protein; Pyrophosphate; Riboflavin; Riboflavin reduced; Siroheme; Water

Summary:
The process of flavin biosynthesis starts with GTP being metabolized by interacting with 3 molecules of water through a GTP cyclohydrolase resulting in a release of formic acid, a pyrophosphate, two hydrog ions and 2,5-diamino-6-(5-phospho-D-ribosylamino)pyrimidin-4(3H)-one or 2,5-Diamino-6-hydroxy-4-(5-phosphoribosylamino)pyrimidine. Either of these compounds interacts with a water molecule and a hydrogen ion through a fused diaminohydroxyphosphoribosylaminopyrimidine deaminase / 5-amino-6-(5-phosphoribosylamino)uracil reductase resulting in an ammonium and 5-amino-6-(5-phospho-D-ribosylamino)uracil. This compound then interacts with a hydrogen ion through a NADPH dependent fused diaminohydroxyphosphoribosylaminopyrimidine deaminase / 5-amino-6-(5-phosphoribosylamino)uracil reductase resulting in the release of a NADP and a 5-amino-6-(5-phospho-D-ribitylamino)uracil. This compound then interacts with a water molecule through a 5-amino-6-(5-phospho-D-ribitylamino)uracil phosphatase resulting in a release of a phosphate, and a 5-amino-6-(D-ribitylamino)uracil. D-ribulose 5-phosphate interacts with a3,4-dihydroxy-2-butanone 4-phosphate synthase resulting in the release of formic acid, a hydrogen ion and 1-deoxy-L-glycero-tetrulose 4-phosphate. A 5-amino-6-(D-ribitylamino)uracil and 1-deoxy-L-glycero-tetrulose 4-phosphate interact through a 6,7-dimethyl-8-ribityllumazine synthase resulting in the release of 2 water molecules, a phosphate, a hydrogen ion and a 6,7-dimethyl-8-(1-D-ribityl)lumazine. The latter compound then interacts with a hydrogen ion through a riboflavin synthase resulting in the release of a riboflavin and a 5-amino-6-(d-ribitylamino)uracil. The riboflavin is then phosphorylated through an ATP dependent riboflavin kinase resulting in the release of a ADP, a hydrogen ion and a FLAVIN MONONUCLEOTIDE. The flavin mononucleotide interad with a hydrogen ion and an ATP through the riboflavin kinase resulting in the release of a pyrophosphate and Flavin Adenine dinucleotide. This compound is then exported into the periplasm through a FMN/FAD exporter.